Serine biosynthesis in Ferrovum myxofaciens

Genome GCF_013181415.1 (Betaproteobacteria); 3 of 4 orthologous groups present.

- SerC, Phosphoserine aminotransferase (COG1932; EC 2.6.1.52): HO274_RS02050 (WP_031596206.1, 359 aa)
- SerB, Phosphoserine phosphatase (COG0560; EC 3.1.3.3): HO274_RS03680 (WP_200874294.1, 232 aa)
- GlyA, Glycine/serine hydroxymethyltransferase (COG0112; EC 2.1.2.1): HO274_RS04015 (WP_062187870.1, 415 aa)
Not found in this genome: SerA (COG0111)
